MapMan bin: Cell cycle organisation > DNA replication > elongation > single-stranded-DNA binding RPA complex > component RPA3
Species: Zostera marina
Database: MapMan bin assignment (PLAZA 5.0)
Identifier: 13.2.3.5.3
Parent bin: Cell cycle organisation > DNA replication > elongation > single-stranded-DNA binding RPA complex

Genes assigned to this bin (2):
- Zosma01g27710
- Zosma01g27800
